Pathway: Arginine biosynthesis - Parvibaculum lavamentivorans
KEGG pathway pla00220
Organism: Parvibaculum lavamentivorans (Prokaryotes > Bacteria > Alphaproteobacteria > Parvibaculum)
Projected from a reference pathway through KEGG orthologs, so not all of it need apply to this organism.
Class: Metabolism > Amino acid metabolism

Ornithine biosynthesis, glutamate => ornithine (module M00028, complete in this genome)
(1) L-Glutamate => N-Acetyl-L-glutamate. Acetyl-CoA + L-Glutamate <=> CoA + N-Acetyl-L-glutamate (R00259, EC 2.3.1.1). Catalysed by glutamate N-acetyltransferase / amino-acid N-acetyltransferase: Plav_1732.
(2) N-Acetyl-L-glutamate => N-Acetyl-L-glutamate 5-phosphate. ATP + N-Acetyl-L-glutamate <=> ADP + N-Acetyl-L-glutamate 5-phosphate (R02649, EC 2.7.2.8). Catalysed by acetylglutamate kinase: Plav_0297.
(3) N-Acetyl-L-glutamate 5-phosphate => N-Acetyl-L-glutamate 5-semialdehyde. N-Acetyl-L-glutamate 5-semialdehyde + Orthophosphate + NADP+ <=> N-Acetyl-L-glutamate 5-phosphate + NADPH + H+ (R03443, EC 1.2.1.38). Catalysed by N-acetyl-gamma-glutamyl-phosphate reductase: Plav_2939.
(4) N-Acetyl-L-glutamate 5-semialdehyde => N-Acetylornithine. N-Acetylornithine + 2-Oxoglutarate <=> N-Acetyl-L-glutamate 5-semialdehyde + L-Glutamate (R02283, EC 2.6.1.11). Catalysed by acetylornithine/N-succinyldiaminopimelate aminotransferase: Plav_0402.
(5) N-Acetylornithine => L-Ornithine. N-Acetylornithine + H2O <=> Acetate + L-Ornithine (R00669, EC 3.5.1.16). Catalysed by acetylornithine deacetylase: Plav_0407. Alternatively: N-Acetylornithine + L-Glutamate <=> L-Ornithine + N-Acetyl-L-glutamate (R02282, EC 2.3.1.35). Catalysed by glutamate N-acetyltransferase / amino-acid N-acetyltransferase: Plav_1732.

Arginine biosynthesis, ornithine => arginine (module M00844, complete in this genome)
(1) Carbamoyl phosphate + L-Ornithine => L-Citrulline. Carbamoyl phosphate + L-Ornithine <=> Orthophosphate + L-Citrulline (R01398, EC 2.1.3.3). Catalysed by ornithine carbamoyltransferase: Plav_0403.
(2) L-Citrulline + L-Aspartate => N-(L-Arginino)succinate. ATP + L-Citrulline + L-Aspartate <=> AMP + Diphosphate + N-(L-Arginino)succinate (R01954, EC 6.3.4.5). Catalysed by argininosuccinate synthase: Plav_1377.
(3) N-(L-Arginino)succinate => L-Arginine + Fumarate. N-(L-Arginino)succinate <=> Fumarate + L-Arginine (R01086, EC 4.3.2.1). Catalysed by argininosuccinate lyase: Plav_1602.

Ornithine-ammonia cycle (module M00978, partly present)
(1) Ammonia => L-Glutamine. ATP + L-Glutamate + Ammonia <=> ADP + Orthophosphate + L-Glutamine (R00253, EC 6.3.1.2). Catalysed by glutamine synthetase: Plav_0955, Plav_1297, Plav_1637, Plav_2717, Plav_2794, Plav_3244.
(2) L-Glutamine => Carbamoyl phosphate. 2 ATP + L-Glutamine + HCO3- + H2O <=> 2 ADP + Orthophosphate + L-Glutamate + Carbamoyl phosphate (R00575, EC 6.3.5.5). Catalysed by carbamoyl-phosphate synthase large subunit: Plav_2313; carbamoyl-phosphate synthase small subunit: Plav_2314.
(3) Carbamoyl phosphate => L-Citrulline. Reaction R01398 (Plav_0403), as in step 1 of module M00844.
(4) L-Citrulline => N-(L-Arginino)succinate. Reaction R01954 (Plav_1377), as in step 2 of module M00844.
(5) N-(L-Arginino)succinate => L-Arginine. Reaction R01086 (Plav_1602), as in step 3 of module M00844.
(6) L-Arginine => CO2 + Ammonia. Reaction R13308. No gene is listed for this step.

Further reactions
N-Acetyl-L-citrulline => L-Citrulline. N-Acetyl-L-citrulline + H2O <=> Acetate + L-Citrulline (R09107, EC 3.5.1.16). Catalysed by acetylornithine deacetylase: Plav_0407.
Ammonia <=> Carbamoyl phosphate. ATP + Ammonia + HCO3- <=> ADP + Carbamoyl phosphate + H2O (R00150, EC 2.7.2.2). Catalysed by carbamate kinase: Plav_1145.
L-Glutamine => Ammonia. L-Glutamine + H2O <=> L-Glutamate + Ammonia (R00256, EC 3.5.1.2, 6.3.5.5). Catalysed by carbamoyl-phosphate synthase large subunit: Plav_2313; carbamoyl-phosphate synthase small subunit: Plav_2314; phosphoribosylformylglycinamidine synthase subunit PurQ / glutaminase: Plav_2587.
Urea <=> Urea-1-carboxylate. ATP + Urea + HCO3- <=> ADP + Orthophosphate + Urea-1-carboxylate (R00774, EC 6.3.4.6). Catalysed by urea/guanidine carboxylase: Plav_1892.
Urea-1-carboxylate => CO2. Urea-1-carboxylate + H2O <=> 2 CO2 + 2 Ammonia (R00005, EC 3.5.1.54). Catalysed by allophanate hydrolase: Plav_1893.
2-Oxoglutarate => L-Glutamate. L-Aspartate + 2-Oxoglutarate <=> Oxaloacetate + L-Glutamate (R00355, EC 2.6.1.1). Catalysed by aspartate aminotransferase: Plav_2300.

Modules complete in this genome
Ornithine biosynthesis, glutamate => ornithine (M00028)
Arginine biosynthesis, ornithine => arginine (M00844)
